MapMan bin: Redox homeostasis > singlet oxygen-induced signalling > regulatory protein (MBS)
Species: Physcomitrium patens
Database: MapMan bin assignment (MapMan store resource 542)
Identifier: 10.8.4
Parent bin: Redox homeostasis > singlet oxygen-induced signalling

Genes assigned to this bin (3):
- pp3c9_1130v3.1
- pp3c15_1090v3.1
- pp3c26_1250v3.1
